Riboflavin metabolism - Lytechinus pictus (painted urchin)
KEGG pathway lpic00740
Organism: Lytechinus pictus (painted urchin) (Eukaryotes > Animals > other Deuterostomes > Echinoderms)
Genes are placed on KEGG's reference pathway by orthology. The organism may not use every step.
Class: Metabolism > Metabolism of cofactors and vitamins

Reactions:
  Riboflavin => FMN. ATP + Riboflavin <=> ADP + FMN (R00549, EC 2.7.1.26). Catalysed by riboflavin kinase: 129257651.
  FMN => FAD. ATP + FMN <=> Diphosphate + FAD (R00161, EC 2.7.7.2). Catalysed by FAD synthetase: 129268257, 129268261.
  FMN => Riboflavin. FMN + H2O <=> Riboflavin + Orthophosphate (R00548, EC 3.1.3.2). Catalysed by tartrate-resistant acid phosphatase type 5: 129253907, 129270251, 129271318, 129271319; lysosomal acid phosphatase: 129282418, 129283124.
